L-threonine biosynthesis in Gossypium barbadense

Class: Amino-acid biosynthesis. Proteins placed by automatic annotation (unreviewed entries).

Sub-pathway: L-threonine from L-aspartate
Step 1 of 5: aspartate kinase (EC 2.7.2.4). Genes: ES319_D09G000300v1 (A0A5J5PXG5), ES319_D07G264500v1 (A0A5J5QVP0), ES319_A09G000900v1 (A0A5J5U8A8), ES319_A07G251000v1 (A0A5J5V837)
  L-aspartate + ATP = 4-phospho-L-aspartate + ADP [RHEA:23776]
Step 1 of 5: aspartate kinase (EC 2.7.2.4); homoserine dehydrogenase (EC 1.1.1.3). Genes: ES319_D08G276100v1 (A0A5J5QL59), ES319_A08G248000v1 (A0A5J5UWJ3)
  L-aspartate + ATP = 4-phospho-L-aspartate + ADP [RHEA:23776]
  L-homoserine + NADP(+) = L-aspartate 4-semialdehyde + NADPH + H(+) [RHEA:15761]
Step 2 of 5: aspartate-semialdehyde dehydrogenase (EC 1.2.1.11). Genes: ES319_D13G029200v1 (A0A2P5REH4), ES319_A12G164200v1 (A0A2P5W6S8), ES319_D12G175900v1 (A0A5J5P1U6), ES319_A13G028500v1 (A0A5J5SUG5)
  L-aspartate 4-semialdehyde + phosphate + NADP(+) = 4-phospho-L-aspartate + NADPH + H(+) [RHEA:24284]
Step 3 of 5: homoserine dehydrogenase (EC 1.1.1.3). Genes: ES319_A03G043700v1 (A0A2P5WSK4), ES319_D03G155800v1 (A0A5J5S5N2)
  L-homoserine + NADP(+) = L-aspartate 4-semialdehyde + NADPH + H(+) [RHEA:15761]
Step 4 of 5: homoserine kinase (EC 2.7.1.39). Genes: ES319_D02G222500v1 (A0A5J5SKX3), ES319_A03G185600v1 (A0A5J5WGE5)
  L-homoserine + ATP = O-phospho-L-homoserine + ADP + H(+) [RHEA:13985]
Step 5 of 5: threonine synthase (EC 4.2.3.1). Genes: ES319_D10G062200v1 (A0A5J5PP44), ES319_D06G085900v1 (A0A5J5R280), ES319_D05G034000v1 (A0A5J5RB23), ES319_A10G060900v1 (A0A5J5TZ63), ES319_A05G033500v1 (A0A5J5VJA5)
  O-phospho-L-homoserine + H2O = L-threonine + phosphate [RHEA:10840]

Not placed at a step:
Other members. Genes: ES319_A12G164200v1 (A0A5J5TB36)
